UMP biosynthesis via salvage pathway in Streptomyces nitrosporeus

Class: Pyrimidine metabolism. Proteins placed by automatic annotation (unreviewed entries).

Sub-pathway: UMP from uracil
Step 1 of 1: uracil phosphoribosyltransferase (EC 2.4.2.9). Genes: upp (CP967_16420, A0A5J6FEJ7)
  UMP + diphosphate = 5-phospho-alpha-D-ribose 1-diphosphate + uracil [RHEA:13017]
